Pathway: Butanoate metabolism - Ectopseudomonas hydrolytica
KEGG pathway phf00650
Organism: Ectopseudomonas hydrolytica (Prokaryotes > Bacteria > other Gammaproteobacteria > Ectopseudomonas)
Projected from a reference pathway through KEGG orthologs, so not all of it need apply to this organism.
Only part of this genome's gene assignments is listed here.
Class: Metabolism > Carbohydrate metabolism

Reactions:
Acetyl-CoA <=> Acetoacetyl-CoA. 2 Acetyl-CoA <=> CoA + Acetoacetyl-CoA (R00238, EC 2.3.1.9). Catalysed by acetyl-CoA C-acetyltransferase: NLY38_13770.
4-Aminobutanoate <=> Succinate semialdehyde. 4-Aminobutanoate + 2-Oxoglutarate <=> Succinate semialdehyde + L-Glutamate (R01648, EC 2.6.1.19). Catalysed by 5-aminovalerate/4-aminobutyrate aminotransferase: gabT (NLY38_01210).
Succinate semialdehyde => Succinate. Succinate semialdehyde + NAD+ + H2O <=> Succinate + NADH + H+ (R00713, EC 1.2.1.16). Catalysed by succinate-semialdehyde dehydrogenase / glutarate-semialdehyde dehydrogenase: gabD (NLY38_01205).
Succinate semialdehyde => Succinate. Succinate semialdehyde + NADP+ + H2O <=> Succinate + NADPH + H+ (R00714, EC 1.2.1.16, 1.2.1.79). Catalysed by succinate-semialdehyde dehydrogenase / glutarate-semialdehyde dehydrogenase: gabD.
Acetoacetate => Acetoacetyl-CoA. ATP + Acetoacetate + CoA <=> AMP + Diphosphate + Acetoacetyl-CoA (R01357, EC 6.2.1.16). Catalysed by acetoacetyl-CoA synthetase: NLY38_13915.
Succinate <=> Fumarate. Quinone + Succinate <=> Hydroquinone + Fumarate (R02164, EC 1.3.5.1). Catalysed by succinate dehydrogenase flavoprotein subunit: sdhA (NLY38_10470); succinate dehydrogenase cytochrome b subunit: sdhC (NLY38_10460); succinate dehydrogenase membrane anchor subunit: sdhD (NLY38_10465).
Pyruvate => (S)-2-Acetolactate. (S)-2-Acetolactate + CO2 <=> 2 Pyruvate (R00226, EC 2.2.1.6). Catalysed by acetolactate synthase I/II/III large subunit: NLY38_05090; acetolactate synthase I/III small subunit: ilvN (NLY38_05095).
Crotonoyl-CoA <=> (S)-3-Hydroxybutanoyl-CoA. (S)-3-Hydroxybutanoyl-CoA <=> Crotonoyl-CoA + H2O (R03026, EC 4.2.1.17). Catalysed by 3-hydroxyacyl-CoA dehydrogenase / enoyl-CoA hydratase / 3-hydroxybutyryl-CoA epimerase / enoyl-CoA isomerase: fadB (NLY38_17245).
(S)-3-Hydroxybutanoyl-CoA <=> Acetoacetyl-CoA. (S)-3-Hydroxybutanoyl-CoA + NAD+ <=> Acetoacetyl-CoA + NADH + H+ (R01975, EC 1.1.1.35). Catalysed by 3-hydroxyacyl-CoA dehydrogenase / enoyl-CoA hydratase / 3-hydroxybutyryl-CoA epimerase / enoyl-CoA isomerase: fadB.
(S)-3-Hydroxybutanoyl-CoA <=> (R)-3-Hydroxybutanoyl-CoA (R03276, EC 5.1.2.3). Catalysed by 3-hydroxyacyl-CoA dehydrogenase / enoyl-CoA hydratase / 3-hydroxybutyryl-CoA epimerase / enoyl-CoA isomerase: fadB.
(R)-3-Hydroxybutanoyl-CoA <=> Poly-beta-hydroxybutyrate. n (R)-3-Hydroxybutanoyl-CoA <=> Poly-beta-hydroxybutyrate + n CoA (R04254, EC 2.3.1.304). Catalysed by poly[(R)-3-hydroxyalkanoate] polymerase subunit PhaC: phaC (NLY38_02635), phaC (NLY38_02645).
Glutaconyl-1-CoA => Crotonoyl-CoA. Glutaconyl-1-CoA <=> Crotonoyl-CoA + CO2 (R03028, EC 1.3.8.6, 7.2.4.5). Catalysed by carboxybiotin decarboxylase: NLY38_08465.
